A KEGG organism pathway
Organism: Gordonia sihwensis (Prokaryotes > Bacteria > Actinomycetota > Gordonia)
Genes are placed on KEGG's reference pathway by orthology. The organism may not use every step.

Reaction sequence 1:
1. alpha-D-Galactose => alpha-D-Galactose 1-phosphate. ATP + alpha-D-Galactose <=> ADP + alpha-D-Galactose 1-phosphate (R01092, EC 2.7.1.6). Catalysed by galactokinase: galK (P5P27_19540).
2. alpha-D-Galactose 1-phosphate <=> UDP-alpha-D-galactose. UDP-glucose + alpha-D-Galactose 1-phosphate <=> D-Glucose 1-phosphate + UDP-alpha-D-galactose (R00955, EC 2.7.7.12). Catalysed by UDPglucose--hexose-1-phosphate uridylyltransferase: galT (P5P27_19545).

Reaction sequence 2:
1. UDP-glucose <=> UDP-alpha-D-galactose (R00291, EC 5.1.3.2). Catalysed by UDP-glucose 4-epimerase: galE (P5P27_17275), P5P27_01565.
2. UDP-alpha-D-galactose <=> UDP-alpha-D-galactofuranose (R00505, EC 5.4.99.9). Catalysed by UDP-galactopyranose mutase: glf (P5P27_20020).

Further reactions:
  D-Tagatose 6-phosphate <=> D-Tagatose 1,6-bisphosphate. D-Tagatose 6-phosphate + ATP <=> D-Tagatose 1,6-bisphosphate + ADP (R03236, EC 2.7.1.11). Catalysed by ATP-dependent phosphofructokinase / diphosphate-dependent phosphofructokinase: P5P27_13455.
  alpha-D-Glucose <=> alpha-D-Glucose 6-phosphate. ATP + alpha-D-Glucose <=> ADP + alpha-D-Glucose 6-phosphate (R01786, EC 2.7.1.2). Catalysed by glucokinase: P5P27_11390.
  Sucrose => D-Glucose + D-Fructose. Sucrose + H2O <=> D-Fructose + D-Glucose (R00801, EC 3.2.1.20). Catalysed by alpha-glucosidase: P5P27_07225.
  D-Glucose 1-phosphate <=> UDP-glucose. UTP + D-Glucose 1-phosphate <=> Diphosphate + UDP-glucose (R00289, EC 2.7.7.9). Catalysed by UTP--glucose-1-phosphate uridylyltransferase: P5P27_03255.
  D-Glucose 1-phosphate <=> alpha-D-Glucose 6-phosphate (R00959, EC 5.4.2.2). Catalysed by phosphoglucomutase: pgm (P5P27_14280).

This pathway is Galactose metabolism - Gordonia sihwensis.
KEGG pathway gsi00052
Class: Metabolism > Carbohydrate metabolism

Modules complete in this genome:
  UDP-Gal biosynthesis, Gal => UDP-Gal (M00554)
  UDP-Galf biosynthesis, UDP-Glc => UDP-Galf (M01004)
